A KEGG organism pathway
Organism: Dehalobacter sp. CF (Prokaryotes > Bacteria > Clostridia > Dehalobacter)
Derived from the reference map by orthology, which does not show that the pathway is active here.

Reaction sequence 1:
1. Pyruvate => (S)-2-Acetolactate. (S)-2-Acetolactate + CO2 <=> 2 Pyruvate (R00226, EC 2.2.1.6). Catalysed by acetolactate synthase I/II/III large subunit: DCF50_p1566, DCF50_p905, DCF50_p963; acetolactate synthase I/III small subunit: DCF50_p904, DCF50_p962.
2. (S)-2-Acetolactate <=> 3-Hydroxy-3-methyl-2-oxobutanoic acid (R05071, EC 1.1.1.86). Catalysed by ketol-acid reductoisomerase: DCF50_p961.
3. 3-Hydroxy-3-methyl-2-oxobutanoic acid <=> (R)-2,3-Dihydroxy-3-methylbutanoate. (R)-2,3-Dihydroxy-3-methylbutanoate + NADP+ <=> 3-Hydroxy-3-methyl-2-oxobutanoic acid + NADPH + H+ (R04440, EC 1.1.1.86). Catalysed by ketol-acid reductoisomerase: DCF50_p961.
- Alternative to steps 2-3: (S)-2-Acetolactate => (R)-2,3-Dihydroxy-3-methylbutanoate. (R)-2,3-Dihydroxy-3-methylbutanoate + NADP+ <=> (S)-2-Acetolactate + NADPH + H+ (R04439, EC 1.1.1.86). Catalysed by ketol-acid reductoisomerase: DCF50_p961.
4. (R)-2,3-Dihydroxy-3-methylbutanoate => 3-Methyl-2-oxobutanoic acid. (R)-2,3-Dihydroxy-3-methylbutanoate <=> 3-Methyl-2-oxobutanoic acid + H2O (R04441, EC 4.2.1.9). Catalysed by dihydroxy-acid dehydratase: DCF50_p964.
5. 3-Methyl-2-oxobutanoic acid => L-Valine. L-Valine + 2-Oxoglutarate <=> 3-Methyl-2-oxobutanoic acid + L-Glutamate (R01214, EC 2.6.1.42). Catalysed by branched-chain amino acid aminotransferase: DCF50_p965.
6. New starting compound: 2-Oxobutanoate => (S)-2-Aceto-2-hydroxybutanoate. Pyruvate + 2-Oxobutanoate <=> (S)-2-Aceto-2-hydroxybutanoate + CO2 (R08648, EC 2.2.1.6). Catalysed by acetolactate synthase I/II/III large subunit: DCF50_p1566, DCF50_p905, DCF50_p963; acetolactate synthase I/III small subunit: DCF50_p904, DCF50_p962.
7. (S)-2-Aceto-2-hydroxybutanoate <=> (R)-3-Hydroxy-3-methyl-2-oxopentanoate (R05069, EC 1.1.1.86). Catalysed by ketol-acid reductoisomerase: DCF50_p961.
8. (R)-3-Hydroxy-3-methyl-2-oxopentanoate <=> (R)-2,3-Dihydroxy-3-methylpentanoate. (R)-2,3-Dihydroxy-3-methylpentanoate + NADP+ <=> (R)-3-Hydroxy-3-methyl-2-oxopentanoate + NADPH + H+ (R05068, EC 1.1.1.86). Catalysed by ketol-acid reductoisomerase: DCF50_p961.
9. (R)-2,3-Dihydroxy-3-methylpentanoate => (S)-3-Methyl-2-oxopentanoic acid. (R)-2,3-Dihydroxy-3-methylpentanoate <=> (S)-3-Methyl-2-oxopentanoic acid + H2O (R05070, EC 4.2.1.9). Catalysed by dihydroxy-acid dehydratase: DCF50_p964.
10. (S)-3-Methyl-2-oxopentanoic acid => L-Isoleucine. L-Isoleucine + 2-Oxoglutarate <=> (S)-3-Methyl-2-oxopentanoic acid + L-Glutamate (R02199, EC 2.6.1.42). Catalysed by branched-chain amino acid aminotransferase: DCF50_p965.

Reaction sequence 2:
1. 3-Methyl-2-oxobutanoic acid + Acetyl-CoA => alpha-Isopropylmalate. alpha-Isopropylmalate + CoA <=> Acetyl-CoA + 3-Methyl-2-oxobutanoic acid + H2O (R01213, EC 2.3.3.13). Catalysed by 2-isopropylmalate synthase: DCF50_p1738, DCF50_p2008, DCF50_p2619, leuA (DCF50_p960).
2. alpha-Isopropylmalate <=> (2R,3S)-3-Isopropylmalate. alpha-Isopropylmalate <=> 2-Isopropylmaleate + H2O (R03968, EC 4.2.1.33). Catalysed by 3-isopropylmalate/(R)-2-methylmalate dehydratase large subunit: leuC (DCF50_p959); 3-isopropylmalate/(R)-2-methylmalate dehydratase small subunit: leuD (DCF50_p958). Then: (2R,3S)-3-Isopropylmalate <=> 2-Isopropylmaleate + H2O (R04001, EC 4.2.1.33). Catalysed by 3-isopropylmalate/(R)-2-methylmalate dehydratase large subunit: leuC; 3-isopropylmalate/(R)-2-methylmalate dehydratase small subunit: leuD.
3. (2R,3S)-3-Isopropylmalate => 4-Methyl-2-oxopentanoate. (2R,3S)-3-Isopropylmalate + NAD+ <=> (2S)-2-Isopropyl-3-oxosuccinate + NADH + H+ (R04426, EC 1.1.1.85). Catalysed by 3-isopropylmalate dehydrogenase: leuB (DCF50_p957). Then: 4-Methyl-2-oxopentanoate + CO2 <=> (2S)-2-Isopropyl-3-oxosuccinate (R01652). Non-enzymatic.

Reaction sequence 3 (genes listed for only part of it):
1. Pyruvate => (R)-2-Methylmalate. Reaction R07399. No gene is listed for this step.
2. (R)-2-Methylmalate => 2-Methylmaleate. (R)-2-Methylmalate <=> 2-Methylmaleate + H2O (R03896, EC 4.2.1.35). Catalysed by 3-isopropylmalate/(R)-2-methylmalate dehydratase large subunit: leuC; 3-isopropylmalate/(R)-2-methylmalate dehydratase small subunit: leuD.
3. 2-Methylmaleate => D-erythro-3-Methylmalate. 2-Methylmaleate + H2O <=> D-erythro-3-Methylmalate (R03898, EC 4.2.1.35). Catalysed by 3-isopropylmalate/(R)-2-methylmalate dehydratase large subunit: leuC; 3-isopropylmalate/(R)-2-methylmalate dehydratase small subunit: leuD.
4. D-erythro-3-Methylmalate => 2-Oxobutanoate. 2-Oxobutanoate + CO2 + NADH + H+ <=> D-erythro-3-Methylmalate + NAD+ (R00994, EC 1.1.1.85). Catalysed by 3-isopropylmalate dehydrogenase: leuB.

Further reactions:
- L-Leucine <=> 4-Methyl-2-oxopentanoate. L-Leucine + 2-Oxoglutarate <=> 4-Methyl-2-oxopentanoate + L-Glutamate (R01090, EC 2.6.1.42). Catalysed by branched-chain amino acid aminotransferase: DCF50_p965.

This pathway is Valine, leucine and isoleucine biosynthesis - Dehalobacter sp. CF.
KEGG pathway dec00290
Class: Metabolism > Amino acid metabolism

Modules complete in this genome:
- Valine/isoleucine biosynthesis, pyruvate => valine / 2-oxobutanoate => isoleucine (M00019)
- Leucine biosynthesis, 2-oxoisovalerate => 2-oxoisocaproate (M00432)
